MapMan bin: RNA processing > pre-mRNA splicing > U2-type-intron-specific major spliceosome > U2 small nuclear ribonucleoprotein particle (snRNP) > splicing factor 3B complex > component SF3B1
Species: Miscanthus sinensis
Database: MapMan bin assignment (PLAZA 5.0)
Identifier: 16.2.1.2.4.1
Parent bin: RNA processing > pre-mRNA splicing > U2-type-intron-specific major spliceosome > U2 small nuclear ribonucleoprotein particle (snRNP) > splicing factor 3B complex

Genes assigned to this bin (4):
- Misin08G037600
- Misin07G038400
- Misin05G021000
- Misin06G023400
